Urate degradation in Salipiger profundus

Class: Purine metabolism. Proteins placed by automatic annotation (unreviewed entries).

Other members. Genes: Ga0080559_TMP2309 (A0A1U7D4V7)
